# Phvul.003G013600 targets

Organism: Phaseolus vulgaris
Source: PlantRegMap
Method: promoter scan with the factor's binding motif, no further support

Genes with the motif in their promoter (362):
Phvul.001G248000, Phvul.007G087900, Phvul.003G175200, Phvul.003G225000, Phvul.001G142300, Phvul.009G146600, Phvul.009G128300, Phvul.001G002000, Phvul.007G047400, Phvul.003G213300, Phvul.002G059000, Phvul.008G216600, Phvul.009G047900, Phvul.006G216100, Phvul.009G118900, Phvul.002G019100, Phvul.001G026000, Phvul.011G171600, Phvul.003G097600, Phvul.006G114000, Phvul.010G135800, Phvul.009G018700, Phvul.002G151900, Phvul.003G276300, Phvul.003G094800,
Phvul.006G063800, Phvul.006G151800, Phvul.007G252200, Phvul.005G151500, Phvul.003G049700, Phvul.002G002000, Phvul.010G112900, Phvul.002G038300, Phvul.003G237300, Phvul.006G063600, Phvul.003G094300, Phvul.006G133200, Phvul.010G051300, Phvul.007G102000, Phvul.008G007100, Phvul.007G193300, Phvul.003G224800, Phvul.001G119500, Phvul.007G194600, Phvul.001G177500, Phvul.010G106400, Phvul.009G232500, Phvul.003G003400, Phvul.003G162200, Phvul.006G198100,
Phvul.008G106900, Phvul.002G319700, Phvul.010G083300, Phvul.007G106700, Phvul.006G104100, Phvul.007G167400, Phvul.004G169100, Phvul.011G038300, Phvul.003G092100, Phvul.009G258900, Phvul.003G230500, Phvul.011G183000, Phvul.005G108300, Phvul.001G123400, Phvul.010G151800, Phvul.003G071200, Phvul.001G096600, Phvul.001G139700, Phvul.011G097100, Phvul.011G199100, Phvul.004G058400, Phvul.007G083800, Phvul.005G057200, Phvul.002G171700, Phvul.011G015500,
Phvul.007G216600, Phvul.007G214900, Phvul.001G023900, Phvul.009G100700, Phvul.005G043200, Phvul.011G044300, Phvul.006G184900, Phvul.009G117700, Phvul.002G272600, Phvul.006G080400, Phvul.006G150600, Phvul.006G062000, Phvul.002G201700, Phvul.001G024000, Phvul.011G204900, Phvul.005G176800, Phvul.005G048900, Phvul.005G055800, Phvul.007G264600, Phvul.002G232300, Phvul.004G033000, Phvul.005G035300, Phvul.004G054800, Phvul.001G214500, Phvul.002G092200,
Phvul.005G091600, Phvul.003G168200, Phvul.008G070800, Phvul.011G045100, Phvul.008G155900, Phvul.005G028800, Phvul.009G243400, Phvul.011G203300, Phvul.007G054900, Phvul.001G257800, Phvul.002G157000, Phvul.003G071000, Phvul.008G059200, Phvul.002G144500, Phvul.009G213100, Phvul.004G053600, Phvul.001G162500, Phvul.002G066500, Phvul.002G042100, Phvul.010G032500, Phvul.008G277500, Phvul.009G021900, Phvul.010G133200, Phvul.003G210000, Phvul.007G278700,
Phvul.007G100800, Phvul.009G174400, Phvul.001G133600, Phvul.010G088500, Phvul.004G163500, Phvul.001G199600, Phvul.008G092100, Phvul.009G121500, Phvul.007G121900, Phvul.006G047000, Phvul.003G008800, Phvul.002G048100, Phvul.008G034200, Phvul.006G188400, Phvul.008G178100, Phvul.009G259400, Phvul.007G088200, Phvul.007G205400, Phvul.001G241700, Phvul.002G256500, Phvul.005G004500, Phvul.005G007100, Phvul.009G146800, Phvul.011G197800, Phvul.006G207200,
Phvul.007G145000, Phvul.006G193800, Phvul.007G146000, Phvul.004G031100, Phvul.005G046500, Phvul.004G043100, Phvul.009G111100, Phvul.009G192200, Phvul.010G164200, Phvul.008G192600, Phvul.007G148600, Phvul.007G100700, Phvul.006G172200, Phvul.008G020200, Phvul.009G040000, Phvul.008G038300, Phvul.009G061600, Phvul.007G266700, Phvul.007G085100, Phvul.004G143000, Phvul.004G092800, Phvul.009G175800, Phvul.010G000900, Phvul.002G326900, Phvul.011G046600,
Phvul.003G282200, Phvul.006G198700, Phvul.011G140700, Phvul.004G096400, Phvul.007G234300, Phvul.006G096200, Phvul.005G125800, Phvul.008G260300, Phvul.009G231800, Phvul.004G087200, Phvul.011G017600, Phvul.002G195100, Phvul.009G191300, Phvul.002G143200, Phvul.002G040300, Phvul.006G127500, Phvul.004G156800, Phvul.001G070800, Phvul.002G181500, Phvul.007G207200, Phvul.007G219900, Phvul.002G261300, Phvul.008G239400, Phvul.011G084100, Phvul.002G266500,
Phvul.001G124700, Phvul.008G245800, Phvul.005G131100, Phvul.004G073200, Phvul.006G163200, Phvul.010G142200, Phvul.002G263100, Phvul.001G113600, Phvul.009G143000, Phvul.009G213700, Phvul.005G154000, Phvul.002G170100, Phvul.008G233100, Phvul.003G223700, Phvul.005G100000, Phvul.009G167400, Phvul.009G237200, Phvul.007G031500, Phvul.001G174100, Phvul.001G218300, Phvul.009G115200, Phvul.002G092700, Phvul.003G136300, Phvul.009G200800, Phvul.003G254400,
Phvul.011G204800, Phvul.004G126100, Phvul.006G172900, Phvul.001G202700, Phvul.010G069000, Phvul.003G039300, Phvul.008G185900, Phvul.005G037700, Phvul.009G252400, Phvul.008G279100, Phvul.004G060200, Phvul.009G222900, Phvul.008G073800, Phvul.001G075800, Phvul.003G057100, Phvul.001G039700, Phvul.003G236400, Phvul.011G091400, Phvul.003G098600, Phvul.009G083600, Phvul.002G103500, Phvul.003G061500, Phvul.001G150000, Phvul.002G263700, Phvul.002G136500,
Phvul.003G229500, Phvul.002G072100, Phvul.003G269200, Phvul.011G061600, Phvul.006G017500, Phvul.011G160400, Phvul.006G171000, Phvul.006G098600, Phvul.007G048100, Phvul.006G100600, Phvul.007G221100, Phvul.006G000200, Phvul.010G161600, Phvul.006G008400, Phvul.001G121000, Phvul.009G108300, Phvul.001G214300, Phvul.001G003900, Phvul.006G122400, Phvul.007G249100, Phvul.002G246200, Phvul.010G099800, Phvul.009G032100, Phvul.002G133500, Phvul.002G215300,
Phvul.009G211600, Phvul.008G094300, Phvul.011G097000, Phvul.001G192300, Phvul.002G327100, Phvul.008G014700, Phvul.002G201600, Phvul.006G063500, Phvul.011G159300, Phvul.001G131200, Phvul.001G260800, Phvul.002G121000, Phvul.004G063400, Phvul.011G003100, Phvul.010G126200, Phvul.002G129700, Phvul.006G187200, Phvul.002G091700, Phvul.006G116100, Phvul.008G181400, Phvul.008G021100, Phvul.005G107400, Phvul.003G133100, Phvul.007G232000, Phvul.008G008100,
Phvul.001G074200, Phvul.008G262800, Phvul.003G256100, Phvul.003G189200, Phvul.009G257400, Phvul.001G037900, Phvul.009G207700, Phvul.001G068400, Phvul.006G077100, Phvul.005G089500, Phvul.001G025200, Phvul.011G175400, Phvul.006G183600, Phvul.004G043200, Phvul.011G027100, Phvul.009G121100, Phvul.008G191800, Phvul.011G071500, Phvul.011G125000, Phvul.004G053800, Phvul.002G258800, Phvul.002G225000, Phvul.004G058600, Phvul.010G048900, Phvul.010G146400,
Phvul.002G056200, Phvul.004G119600, Phvul.002G297800, Phvul.L010900, Phvul.002G079500, Phvul.002G105300, Phvul.010G101400, Phvul.002G035200, Phvul.002G194100, Phvul.006G077200, Phvul.001G133000, Phvul.010G153100, Phvul.006G024700, Phvul.008G019500, Phvul.006G025600, Phvul.009G053800, Phvul.007G276000, Phvul.002G030900, Phvul.002G031100, Phvul.002G276400, Phvul.002G155300, Phvul.011G152300, Phvul.004G042000, Phvul.001G084100, Phvul.009G214600,
Phvul.009G068500, Phvul.009G154200, Phvul.004G145300, Phvul.003G225100, Phvul.001G031200, Phvul.006G035900, Phvul.002G130500, Phvul.006G138700, Phvul.011G192700, Phvul.002G295000, Phvul.002G034400, Phvul.011G156400
